Pathway: Toluene degradation - Escherichia albertii
KEGG pathway eal00623
Organism: Escherichia albertii (Prokaryotes > Bacteria > Enterobacteria > Escherichia)
The steps and any description are KEGG's general ones. This genome's genes are matched to them by orthology.
Only part of this genome's gene assignments is listed here.
Class: Metabolism > Xenobiotics biodegradation and metabolism

Reactions
* 3-Chloro-2-methyldienelactone => 3-Chloro-2-methylmaleylacetate. 3-Chloro-2-methyldienelactone + H2O <=> 3-Chloro-2-methylmaleylacetate (R09220, EC 3.1.1.45). Catalysed by carboxymethylenebutenolidase: EAKF1_ch2112.
* 2-Chloro-5-methyl-cis-dienelactone => 2-Chloro-5-methylmaleylacetate. 2-Chloro-5-methyl-cis-dienelactone + H2O <=> 2-Chloro-5-methylmaleylacetate (R09222, EC 3.1.1.45). Catalysed by carboxymethylenebutenolidase: EAKF1_ch2112.
